Organism: Paraburkholderia sprentiae WSM5005. Proteins placed by automatic annotation (unreviewed entries).

Sub-pathway: L-histidine from 5-phospho-alpha-D-ribose 1-diphosphate
Step 1 of 9: ATP phosphoribosyltransferase (EC 2.4.2.17). Genes: hisG (BJG93_14405, A0A1I9YJG6)
  1-(5-phospho-beta-D-ribosyl)-ATP + diphosphate = 5-phospho-alpha-D-ribose 1-diphosphate + ATP [RHEA:18473]
Step 2 of 9: phosphoribosyl-ATP diphosphatase (EC 3.6.1.31). Genes: hisE (BJG93_14445, A0A1I9YJH4)
  1-(5-phospho-beta-D-ribosyl)-ATP + H2O = 1-(5-phospho-beta-D-ribosyl)-5'-AMP + diphosphate + H(+) [RHEA:22828]
Step 3 of 9: phosphoribosyl-AMP cyclohydrolase (EC 3.5.4.19); phosphoribosyl-ATP diphosphatase (EC 3.6.1.31). Genes: hisI (BJG93_14440, A0A1I9YJH3)
  1-(5-phospho-beta-D-ribosyl)-5'-AMP + H2O = 1-(5-phospho-beta-D-ribosyl)-5-[(5-phospho-beta-D-ribosylamino)methylideneamino]imidazole-4-carboxamide [RHEA:20049]
  1-(5-phospho-beta-D-ribosyl)-ATP + H2O = 1-(5-phospho-beta-D-ribosyl)-5'-AMP + diphosphate + H(+) [RHEA:22828]
Step 4 of 9: 1-(5-phosphoribosyl)-5-[(5-phosphoribosylamino)methylideneamino]imidazole-4-carboxamide isomerase (EC 5.3.1.16). Genes: hisA (BJG93_14430, A0A1I9YJH1)
  1-(5-phospho-beta-D-ribosyl)-5-[(5-phospho-beta-D-ribosylamino)methylideneamino]imidazole-4-carboxamide = 5-[(5-phospho-1-deoxy-D-ribulos-1-ylimino)methylamino]-1-(5-phospho-beta-D-ribosyl)imidazole-4-carboxamide [RHEA:15469]
Step 5 of 9: imidazole glycerol-phosphate synthase (EC 4.3.2.10). Genes: hisF (BJG93_14435, A0A1I9YJH2)
  5-[(5-phospho-1-deoxy-D-ribulos-1-ylimino)methylamino]-1-(5-phospho-beta-D-ribosyl)imidazole-4-carboxamide + L-glutamine = D-erythro-1-(imidazol-4-yl)glycerol 3-phosphate + 5-amino-1-(5-phospho-beta-D-ribosyl)imidazole-4-carboxamide + L-glutamate + H(+) [RHEA:24793]
Step 5 of 9: imidazole glycerol-phosphate synthase (EC 4.3.2.10); glutaminase (EC 3.5.1.2). Genes: hisH (BJG93_14425, A0A1I9YJH0)
  5-[(5-phospho-1-deoxy-D-ribulos-1-ylimino)methylamino]-1-(5-phospho-beta-D-ribosyl)imidazole-4-carboxamide + L-glutamine = D-erythro-1-(imidazol-4-yl)glycerol 3-phosphate + 5-amino-1-(5-phospho-beta-D-ribosyl)imidazole-4-carboxamide + L-glutamate + H(+) [RHEA:24793]
  L-glutamine + H2O = L-glutamate + NH4(+) [RHEA:15889]
Step 6 of 9: imidazoleglycerol-phosphate dehydratase (EC 4.2.1.19). Genes: hisB (BJG93_14420, A0A1I9YJG9)
  D-erythro-1-(imidazol-4-yl)glycerol 3-phosphate = 3-(imidazol-4-yl)-2-oxopropyl phosphate + H2O [RHEA:11040]
Step 7 of 9: histidinol-phosphate transaminase (EC 2.6.1.9). Genes: hisC (BJG93_01165, A0A1I9YCX9), hisC (BJG93_11080, A0A1I9YHU6), hisC (BJG93_14415, A0A1I9YJG8)
  L-histidinol phosphate + 2-oxoglutarate = 3-(imidazol-4-yl)-2-oxopropyl phosphate + L-glutamate [RHEA:23744]
Step 9 of 9: histidinol dehydrogenase (EC 1.1.1.23). Genes: hisD (BJG93_14410, A0A1I9YJG7)
  L-histidinol + 2 NAD(+) + H2O = L-histidine + 2 NADH + 3 H(+) [RHEA:20641]

Not placed at a step:
Other members. Genes: hisZ (BJG93_03180, A0A1I9YDX5)

Pathway: L-histidine biosynthesis (amino-acid biosynthesis) in Paraburkholderia sprentiae WSM5005.
